10089 (GEMsforTrophicLevels): Reactions with no subsystem
Organism: Mus caroli
3 reactions.

1. 3'-Phosphoadenylyl-sulfate:benzenamine N-sulfotransferase (R01861), EC 2.8.2.3
   aniline + PAPS <=> PAP + Benzenamine sulfate  (cytosol)

2. R06145, EC 2.4.1.87
   N-Acetyllactosamine (G00246) + UDP-D-galactose <=> Linear B type 2 trisaccharide + UDP (G10619)  (cytosol)

3. L-gulono-1,4-lactone:oxygen 3-oxidoreductase (R10053), EC 1.1.3.8
   L-gulono-1,4-lactone + O2 <=> ascorbate + H2O2  (cytosol)